Glycolysis in Rhizoctonia solani

Class: Carbohydrate degradation. Proteins placed by automatic annotation (unreviewed entries).

Sub-pathway: D-glyceraldehyde 3-phosphate and glycerone phosphate from D-glucose
Step 2 of 4: glucose-6-phosphate isomerase (EC 5.3.1.9). Genes: pgi (RSOLAG22IIIB_02724, A0A0K6GHL0)
  alpha-D-glucose 6-phosphate = beta-D-fructose 6-phosphate [RHEA:11816]
Step 3 of 4: 6-phosphofructokinase (EC 2.7.1.11). Genes: pfkA (RSOLAG22IIIB_05313, A0A0K6G5B0)
  beta-D-fructose 6-phosphate + ATP = beta-D-fructose 1,6-bisphosphate + ADP + H(+) [RHEA:16109]
Step 4 of 4: fructose-bisphosphate aldolase (EC 4.1.2.13). Genes: RSOLAG22IIIB_01472 (A0A0K6G656)
  beta-D-fructose 1,6-bisphosphate = D-glyceraldehyde 3-phosphate + dihydroxyacetone phosphate [RHEA:14729]

Sub-pathway: D-glyceraldehyde 3-phosphate from glycerone phosphate
Step 1 of 1: triose-phosphate isomerase (EC 5.3.1.1). Genes: TPI1 (RSOLAG22IIIB_04078, A0A0K6FUT9)
  D-glyceraldehyde 3-phosphate = dihydroxyacetone phosphate [RHEA:18585]

Sub-pathway: pyruvate from D-glyceraldehyde 3-phosphate
Step 1 of 5: glyceraldehyde-3-phosphate dehydrogenase (phosphorylating) (EC 1.2.1.12); glyceraldehyde-3-phosphate dehydrogenase (NAD(P)(+)) (phosphorylating) (EC 1.2.1.59). Genes: gpd (G1EGZ2)
  D-glyceraldehyde 3-phosphate + phosphate + NAD(+) = (2R)-3-phospho-glyceroyl phosphate + NADH + H(+) [RHEA:10300]
Step 3 of 5: phosphoglycerate mutase (2,3-diphosphoglycerate-dependent) (EC 5.4.2.11); phosphoglycerate mutase (2,3-diphosphoglycerate-independent) (EC 5.4.2.12). Genes: RSOLAG22IIIB_02021 (A0A0K6GC24)
  (2R)-2-phosphoglycerate = (2R)-3-phosphoglycerate [RHEA:15901]
Step 4 of 5: phosphopyruvate hydratase (EC 4.2.1.11). Genes: RSOLAG22IIIB_03044 (A0A0K6FMS3)
  (2R)-2-phosphoglycerate = phosphoenolpyruvate + H2O [RHEA:10164]
Step 5 of 5: pyruvate kinase (EC 2.7.1.40). Genes: pkiA (RSOLAG22IIIB_01430, A0A0K6G6B7)
  pyruvate + ATP = phosphoenolpyruvate + ADP + H(+) [RHEA:18157]

Not placed at a step:
Other members. Genes: hxk (RSOLAG22IIIB_02308, A0A0K6GE01), gpd3 (RSOLAG22IIIB_07022, A0A0K6GIX9)
